Organism: Beta vulgaris subsp. vulgaris
Source: MapMan bin assignment (MapMan store resource 534)

Genes assigned to this bin (1):
- bv1_002670_jare

MapMan bin: Carbohydrate metabolism > nucleotide sugar biosynthesis > GDP-L-fucose biosynthesis > salvage biosynthesis > bifunctional L-fucokinase and GDP-L-fucose pyrophosphorylase
Identifier: 3.13.2.2.1
Parent bin: Carbohydrate metabolism > nucleotide sugar biosynthesis > GDP-L-fucose biosynthesis > salvage biosynthesis
